One subsystem of Brevinema_sp__MAG_01__testmultiplegenomes_RAST_fbamodel_SEED_model (TheMEMOLab/SalmonMicrobialGenomeAtlas_SMGA), a genome-scale metabolic model of Brevinema sp.: 37 reactions and 14 genes.
The model file names no subsystems; reactions are grouped by the subsystem or pathway that their identifiers have in BiGG, VMH, KEGG or MetaCyc, so a group may be only a fragment of its pathway.

1. ATP:AMP phosphotransferase, EC 2.7.4.3
   ATP + AMP + H+ <=> 2 ADP  (cytosol_0)
   Genes: Brevinema_sp._MAG_01__testmultiplegenomes.RAST.CDS.262

2. XTP pyrophosphohydrolase, EC 3.6.1.-, 3.6.1.19, 3.6.1.66
   H2O + XTP => PPi + 2 H+ + XMP  (cytosol_0)
   Genes: Brevinema_sp._MAG_01__testmultiplegenomes.RAST.CDS.884

3. Xanthosine-5'-phosphate:L-glutamine amido-ligase (AMP-forming), EC 6.3.5.2
   H2O + ATP + L-Glutamine + XMP => PPi + AMP + L-Glutamate + 3 H+ + GMP  (cytosol_0)
   Genes: Brevinema_sp._MAG_01__testmultiplegenomes.RAST.CDS.860 or Brevinema_sp._MAG_01__testmultiplegenomes.RAST.CDS.860

4. Guanosine 5'-monophosphate phosphohydrolase, EC 3.1.3.5
   H2O + GMP => Phosphate + Guanosine  (cytosol_0)
   Genes: Brevinema_sp._MAG_01__testmultiplegenomes.RAST.CDS.668

5. guanosine phosphate alpha D ribosyltransferase, EC 2.4.2.1, 2.4.2.15
   Phosphate + Guanosine <=> Guanine + Ribose 1-phosphate  (cytosol_0)
   Genes: Brevinema_sp._MAG_01__testmultiplegenomes.RAST.CDS.317

6. Deoxyguanosine:orthophosphate ribosyltransferase, EC 2.4.2.1, 2.4.2.4
   Phosphate + Deoxyguanosine <=> Guanine + deoxyribose-1-phosphate  (cytosol_0)
   Genes: Brevinema_sp._MAG_01__testmultiplegenomes.RAST.CDS.317

7. Deoxyadenosine:orthophosphate ribosyltransferase, EC 2.4.2.1
   Phosphate + Deoxyadenosine <=> Adenine + deoxyribose-1-phosphate  (cytosol_0)
   Genes: Brevinema_sp._MAG_01__testmultiplegenomes.RAST.CDS.317

8. Adenosine phosphate alpha D ribosyltransferase, EC 2.4.2.1
   Phosphate + Adenosine <=> Adenine + Ribose 1-phosphate  (cytosol_0)
   Genes: Brevinema_sp._MAG_01__testmultiplegenomes.RAST.CDS.317

9. AMP phosphoribohydrolase, EC 3.2.2.4
   Adenine + ribose-5-phosphate => H2O + AMP  (cytosol_0)
   Genes: unknown gene

10. inosine phosphate alpha D ribosyltransferase, EC 2.4.2.1, 2.4.2.15
   Phosphate + Inosine <=> HYXN + Ribose 1-phosphate  (cytosol_0)
   Genes: Brevinema_sp._MAG_01__testmultiplegenomes.RAST.CDS.317

11. Deoxyinosine:orthophosphate ribosyltransferase, EC 2.4.2.1, 2.4.2.4
   Phosphate + Deoxyinosine <=> HYXN + deoxyribose-1-phosphate  (cytosol_0)
   Genes: Brevinema_sp._MAG_01__testmultiplegenomes.RAST.CDS.317

12. Xanthosine:orthophosphate ribosyltransferase, EC 2.4.2.-, 2.4.2.1
   Phosphate + Xanthosine <=> XAN + Ribose 1-phosphate  (cytosol_0)
   Genes: Brevinema_sp._MAG_01__testmultiplegenomes.RAST.CDS.317

13. XMP:pyrophosphate phosphoribosyltransferase, EC 2.4.2.22, 2.4.2.8
   PRPP + XAN => PPi + H+ + XMP  (cytosol_0)
   Genes: Brevinema_sp._MAG_01__testmultiplegenomes.RAST.CDS.853

14. Xanthosine 5'-phosphate phosphohydrolase, EC 3.1.3.5
   H2O + XMP => Phosphate + Xanthosine  (cytosol_0)
   Genes: Brevinema_sp._MAG_01__testmultiplegenomes.RAST.CDS.668

15. IMP:NAD+ oxidoreductase, EC 1.1.1.205
   H2O + NAD + IMP <=> NADH + H+ + XMP  (cytosol_0)
   Genes: Brevinema_sp._MAG_01__testmultiplegenomes.RAST.CDS.859

16. Inosine 5'-triphosphate pyrophosphohydrolase, EC 3.6.1.-, 3.6.1.19, 3.6.1.8
   H2O + ITP => PPi + 2 H+ + IMP  (cytosol_0)
   Genes: Brevinema_sp._MAG_01__testmultiplegenomes.RAST.CDS.884

17. IMP:L-aspartate ligase (GDP-forming), EC 6.3.4.4
   GTP + L-Aspartate + IMP => Phosphate + GDP + 2 H+ + Adenylosuccinate  (cytosol_0)
   Genes: Brevinema_sp._MAG_01__testmultiplegenomes.RAST.CDS.282

18. N6 1 2 dicarboxyethylAMP AMP lyase fumarate forming, EC 4.3.2.2
   Adenylosuccinate <=> AMP + Fumarate  (cytosol_0)
   Genes: Brevinema_sp._MAG_01__testmultiplegenomes.RAST.CDS.283 or Brevinema_sp._MAG_01__testmultiplegenomes.RAST.CDS.283

19. 1 5 Phosphoribosyl 5 amino 4 N succinocarboxamide imidazole AMP lyase, EC 4.3.2.2
   SAICAR <=> H+ + Fumarate + AICAR  (cytosol_0)
   Genes: Brevinema_sp._MAG_01__testmultiplegenomes.RAST.CDS.283

20. Inosine 5'-monophosphate phosphohydrolase, EC 3.1.3.5, 3.1.3.99
   H2O + IMP => Phosphate + Inosine  (cytosol_0)
   Genes: Brevinema_sp._MAG_01__testmultiplegenomes.RAST.CDS.668

21. dGTP pyruvate 2 O phosphotransferase, EC 2.7.1.40
   Pyruvate + dGTP <=> Phosphoenolpyruvate + H+ + dGDP  (cytosol_0)
   Genes: Brevinema_sp._MAG_01__testmultiplegenomes.RAST.CDS.378

22. dATP pyruvate 2 O phosphotransferase, EC 2.7.1.40
   Pyruvate + dATP <=> Phosphoenolpyruvate + H+ + dADP  (cytosol_0)
   Genes: Brevinema_sp._MAG_01__testmultiplegenomes.RAST.CDS.378

23. ATP dAMP phosphotransferase, EC 2.7.4.11, 2.7.4.3
   ATP + H+ + dAMP <=> ADP + dADP  (cytosol_0)
   Genes: Brevinema_sp._MAG_01__testmultiplegenomes.RAST.CDS.262

24. rxn04457
   5-Hydroxy-2-oxo-4-ureido-2,5-dihydro-1H-imidazole-5-carboxylate => CO2 + (R)-Allantoin  (cytosol_0)
   Genes: unknown gene

25. Adenosine 5'-monophosphate phosphohydrolase, EC 3.1.3.5
   H2O + AMP => Phosphate + Adenosine  (cytosol_0)
   Genes: Brevinema_sp._MAG_01__testmultiplegenomes.RAST.CDS.668

26. ATP:adenosine 5'-phosphotransferase, EC 2.7.1.20, 2.7.1.74
   Adenosine + ATP => AMP + ADP + H+  (cytosol_0)
   Genes: unknown gene

27. GTP pyruvate 2 O phosphotransferase, EC 2.7.1.40
   Pyruvate + GTP => GDP + Phosphoenolpyruvate + H+  (cytosol_0)
   Genes: Brevinema_sp._MAG_01__testmultiplegenomes.RAST.CDS.378

28. ATP diphosphate lyase cyclizing 3 5 cyclic AMP forming, EC 4.6.1.1
   ATP => PPi + H+ + cAMP  (cytosol_0)
   Genes: Brevinema_sp._MAG_01__testmultiplegenomes.RAST.CDS.277

29. GTP phosphohydrolase (vesicle-releasing), EC 3.6.1.15, 3.6.1.5, 3.6.5.1
   H2O + GTP => Phosphate + GDP + H+  (cytosol_0)
   Genes: Brevinema_sp._MAG_01__testmultiplegenomes.RAST.CDS.903

30. 2 Deoxyguanosine 5 triphosphate diphosphohydrolase, EC 3.6.1.-, 3.6.1.19
   H2O + dGTP => PPi + 2 H+ + dGMP  (cytosol_0)
   Genes: Brevinema_sp._MAG_01__testmultiplegenomes.RAST.CDS.1061

31. 2'-Deoxyguanosine 5'-monophosphate phosphohydrolase, EC 3.1.3.5
   H2O + dGMP => Phosphate + Deoxyguanosine  (cytosol_0)
   Genes: Brevinema_sp._MAG_01__testmultiplegenomes.RAST.CDS.668

32. GTP diphosphohydrolase diphosphate forming, EC 3.6.1.19, 3.6.1.8
   H2O + GTP => PPi + 2 H+ + GMP  (cytosol_0)
   Genes: Brevinema_sp._MAG_01__testmultiplegenomes.RAST.CDS.1061

33. 2 Deoxyguanosine 5 diphosphate oxidized thioredoxin 2 oxidoreductase, EC 1.17.4.1
   GDP + trdrd => H2O + dGDP + trdox  (cytosol_0)
   Genes: Brevinema_sp._MAG_01__testmultiplegenomes.RAST.CDS.790

34. ATP diphosphohydrolase diphosphate forming, EC 3.6.1.8
   H2O + ATP => PPi + AMP + 2 H+  (cytosol_0)
   Genes: Brevinema_sp._MAG_01__testmultiplegenomes.RAST.CDS.1061

35. 2'-Deoxyinosine-5'-triphosphate pyrophosphohydrolase, EC 3.6.1.-, 3.6.1.19
   H2O + dITP => PPi + 2 H+ + dIMP  (cytosol_0)
   Genes: Brevinema_sp._MAG_01__testmultiplegenomes.RAST.CDS.884

36. 2'-Deoxyadenosine 5'-monophosphate phosphohydrolase, EC 3.1.3.5
   H2O + dAMP => Phosphate + Deoxyadenosine  (cytosol_0)
   Genes: Brevinema_sp._MAG_01__testmultiplegenomes.RAST.CDS.668

37. ATP:deoxyadenosine 5'-phosphotransferase, EC 2.7.1.76
   ATP + Deoxyadenosine => ADP + H+ + dAMP  (cytosol_0)
   Genes: unknown gene

Subsystem: Purine metabolism